Glycerophospholipid metabolism in Vibrio mangrovi CECT 7927 (part 1 of 2)
Subsystem of EMBL GEMs Vibrio mangrovi CECT 7927, a genome-scale metabolic model of Vibrio mangrovi CECT 7927. It holds 171 reactions and 24 genes.
The model file names no subsystems; reactions are grouped by the subsystem or pathway that their identifiers have in BiGG, VMH, KEGG or MetaCyc, so a group may be only a fragment of its pathway.

1. Acyl-(acyl carrier protein):phosphate acyltransferase (C12:0) (ACPPAT120)
   Dodecanoyl-ACP (n-C12:0ACP) + H+ + Phosphate -> Acyl carrier protein + Dodecanoly-phosphate (n-C12:0)  (cytosol)
   Genes: WP_014204679.1 and WP_087480671.1

2. Acyl-phosphate:glycerol-3-phosphate acyltransferase (C12:0) (APG3PAT120)
   Dodecanoly-phosphate (n-C12:0) + Glycerol 3-phosphate -> 1-dodecanoyl-sn-glycerol 3-phosphate + H+ + Phosphate  (cytosol)
   Genes: WP_087480223.1

3. 1-tetradecanoyl-sn-glycerol 3-phosphate O-acyltransferase (n-C12:0) (AGPAT120), EC 2.3.1.51
   1-dodecanoyl-sn-glycerol 3-phosphate + Dodecanoyl-ACP (n-C12:0ACP) -> Acyl carrier protein + 1,2-didodecanoyl-sn-glycerol 3-phosphate  (cytosol)
   Genes: WP_087482380.1

4. CDP-diacylglycerol synthetase (n-C12:0) (DASYN120), EC 2.7.7.41
   CTP + H+ + 1,2-didodecanoyl-sn-glycerol 3-phosphate -> CDP-1,2-didodecanoylglycerol + Diphosphate  (cytosol)
   Genes: WP_087480402.1

5. Phosphatidylglycerol synthase (n-C12:0) (PGSA120), EC 2.7.8.5
   CDP-1,2-didodecanoylglycerol + Glycerol 3-phosphate -> CMP + H+ + Phosphatidylglycerophosphate (didodecanoyl, n-C12:0)  (cytosol)
   Genes: WP_087479419.1

6. Phosphatidylglycerol phosphate phosphatase (n-C14:0) (PGPP120), EC 3.1.3.27
   H2O + Phosphatidylglycerophosphate (didodecanoyl, n-C12:0) -> Phosphatidylglycerol (didodecanoyl, n-C12:0) + Phosphate  (cytosol)
   Genes: WP_087480394.1

7. Phosphatidylserine syntase (n-C12:0) (PSSA120), EC 2.7.8.8
   CDP-1,2-didodecanoylglycerol + L-Serine -> CMP + H+ + Phosphatidylserine (didodecanoyl, n-C12:0)  (cytosol)
   Genes: WP_087479084.1 or WP_087481496.1

8. Phosphatidylserine decarboxylase (n-C12:0) (PSD120), EC 4.1.1.65
   H+ + Phosphatidylserine (didodecanoyl, n-C12:0) -> CO2 + Phosphatidylethanolamine (didodecanoyl, n-C12:0)  (cytosol)
   Genes: WP_087479082.1 or WP_087481659.1

9. Phosphatidate phosphatase (n-C12:0) (PAPA120)
   H2O + 1,2-didodecanoyl-sn-glycerol 3-phosphate -> 1,2-Diacyl-sn-glycerol (didodecanoyl, n-C12:0) + Phosphate  (cytosol)

10. Diacylglycerol kinase (n-C12:0) (DAGK120)
   1,2-Diacyl-sn-glycerol (didodecanoyl, n-C12:0) + ATP -> ADP + H+ + 1,2-didodecanoyl-sn-glycerol 3-phosphate  (cytosol)
   Genes: WP_087481702.1 or WP_087482042.1

11. Acylphosphatase (C12:0) (APH120)
   Dodecanoly-phosphate (n-C12:0) + H2O -> Dodecanoate (n-C12:0) + 2 H+ + Phosphate  (cytosol)
   Genes: WP_087479330.1

12. 2-acyl-glycerophospho-ethanolamine acyltransferase (n-C12:0) (2AGPEAT120)
   2-Acyl-sn-glycero-3-phosphoethanolamine (n-C12:0) + ATP + Dodecanoate (n-C12:0) -> AMP + Phosphatidylethanolamine (didodecanoyl, n-C12:0) + Diphosphate  (cytosol)
   Genes: WP_087480718.1 or WP_087480882.1

13. 2-acyl-glycerophospho-glycerol acyltransferase (n-C12:0) (2AGPGAT120)
   2-Acyl-sn-glycero-3-phosphoglycerol (n-C12:0) + ATP + Dodecanoate (n-C12:0) -> AMP + Phosphatidylglycerol (didodecanoyl, n-C12:0) + Diphosphate  (cytosol)
   Genes: WP_087480718.1 or WP_087480882.1

14. Acyl-(acyl carrier protein):phosphate acyltransferase (C14:0) (ACPPAT140)
   H+ + Myristoyl-ACP (n-C14:0ACP) + Phosphate -> Acyl carrier protein + Tetradecanoyl-phosphate (n-C14:0)  (cytosol)
   Genes: WP_014204679.1 and WP_087480671.1

15. Acyl-phosphate:glycerol-3-phosphate acyltransferase (C14:0) (APG3PAT140)
   Glycerol 3-phosphate + Tetradecanoyl-phosphate (n-C14:0) -> 1-tetradecanoyl-sn-glycerol 3-phosphate + H+ + Phosphate  (cytosol)
   Genes: WP_087480223.1

16. 1-tetradecanoyl-sn-glycerol 3-phosphate O-acyltransferase (n-C14:0) (AGPAT140), EC 2.3.1.51
   1-tetradecanoyl-sn-glycerol 3-phosphate + Myristoyl-ACP (n-C14:0ACP) -> Acyl carrier protein + 1,2-ditetradecanoyl-sn-glycerol 3-phosphate  (cytosol)
   Genes: WP_087482380.1

17. CDP-diacylglycerol synthetase (n-C14:0) (DASYN140), EC 2.7.7.41
   CTP + H+ + 1,2-ditetradecanoyl-sn-glycerol 3-phosphate -> CDP-1,2-ditetradecanoylglycerol + Diphosphate  (cytosol)
   Genes: WP_087480402.1

18. Phosphatidylglycerol synthase (n-C14:0) (PGSA140)
   CDP-1,2-ditetradecanoylglycerol + Glycerol 3-phosphate -> CMP + H+ + Phosphatidylglycerophosphate (ditetradecanoyl, n-C14:0)  (cytosol)
   Genes: WP_087479419.1

19. Phosphatidylglycerol phosphate phosphatase (n-C14:0) (PGPP140)
   H2O + Phosphatidylglycerophosphate (ditetradecanoyl, n-C14:0) -> Phosphatidylglycerol (ditetradecanoyl, n-C14:0) + Phosphate  (cytosol)
   Genes: WP_087480394.1

20. Phosphatidylserine syntase (n-C14:0) (PSSA140)
   CDP-1,2-ditetradecanoylglycerol + L-Serine -> CMP + H+ + Phosphatidylserine (ditetradecanoyl, n-C14:0)  (cytosol)
   Genes: WP_087479084.1 or WP_087481496.1

21. Phosphatidylserine decarboxylase (n-C14:0) (PSD140)
   H+ + Phosphatidylserine (ditetradecanoyl, n-C14:0) -> CO2 + Phosphatidylethanolamine (ditetradecanoyl, n-C14:0)  (cytosol)
   Genes: WP_087479082.1 or WP_087481659.1

22. Phosphatidate phosphatase (n-C14:0) (PAPA140)
   H2O + 1,2-ditetradecanoyl-sn-glycerol 3-phosphate -> 1,2-Diacyl-sn-glycerol (ditetradecanoyl, n-C14:0) + Phosphate  (cytosol)

23. Diacylglycerol kinase (n-C14:0) (DAGK140)
   1,2-Diacyl-sn-glycerol (ditetradecanoyl, n-C14:0) + ATP -> ADP + H+ + 1,2-ditetradecanoyl-sn-glycerol 3-phosphate  (cytosol)
   Genes: WP_087481702.1 or WP_087482042.1

24. Acylphosphatase (C14:0) (APH140)
   H2O + Tetradecanoyl-phosphate (n-C14:0) -> 2 H+ + Phosphate + Tetradecanoate (n-C14:0)  (cytosol)
   Genes: WP_087479330.1

25. 2-acyl-glycerophospho-ethanolamine acyltransferase (n-C14:0) (2AGPEAT140)
   2-Acyl-sn-glycero-3-phosphoethanolamine (n-C14:0) + ATP + Tetradecanoate (n-C14:0) -> AMP + Phosphatidylethanolamine (ditetradecanoyl, n-C14:0) + Diphosphate  (cytosol)
   Genes: WP_087480718.1 or WP_087480882.1

26. 2-acyl-glycerophospho-glycerol acyltransferase (n-C14:0) (2AGPGAT140)
   2-Acyl-sn-glycero-3-phosphoglycerol (n-C14:0) + ATP + Tetradecanoate (n-C14:0) -> AMP + Phosphatidylglycerol (ditetradecanoyl, n-C14:0) + Diphosphate  (cytosol)
   Genes: WP_087480718.1 or WP_087480882.1

27. Acyl-(acyl carrier protein):phosphate acyltransferase (C14:1) (ACPPAT141)
   H+ + Phosphate + Cis-tetradec-7-enoyl-[acyl-carrier protein] (n-C14:1) -> Acyl carrier protein + Tetradecanoyl-phosphate (n-C14:1)  (cytosol)
   Genes: WP_014204679.1 and WP_087480671.1

28. Acyl-phosphate:glycerol-3-phosphate acyltransferase (C14:1) (APG3PAT141)
   Glycerol 3-phosphate + Tetradecanoyl-phosphate (n-C14:1) -> 1-tetradec-7-enoyl-sn-glycerol 3-phosphate + H+ + Phosphate  (cytosol)
   Genes: WP_087480223.1

29. 1-tetradec-7-enoyl-sn-glycerol 3-phosphate O-acyltransferase (n-C14:1) (AGPAT141), EC 2.3.1.51
   1-tetradec-7-enoyl-sn-glycerol 3-phosphate + Cis-tetradec-7-enoyl-[acyl-carrier protein] (n-C14:1) -> Acyl carrier protein + 1,2-ditetradec-7-enoyl-sn-glycerol 3-phosphate  (cytosol)
   Genes: WP_087482380.1

30. CDP-diacylglycerol synthetase (n-C14:1) (DASYN141), EC 2.7.7.41
   CTP + H+ + 1,2-ditetradec-7-enoyl-sn-glycerol 3-phosphate -> CDP-1,2-ditetradec-7-enoylglycerol + Diphosphate  (cytosol)
   Genes: WP_087480402.1

31. Phosphatidylglycerol synthase (n-C14:1) (PGSA141)
   CDP-1,2-ditetradec-7-enoylglycerol + Glycerol 3-phosphate -> CMP + H+ + Phosphatidylglycerophosphate (ditetradec-7-enoyl, n-C14:1)  (cytosol)
   Genes: WP_087479419.1

32. Phosphatidylglycerol phosphate phosphatase (n-C14:1) (PGPP141)
   H2O + Phosphatidylglycerophosphate (ditetradec-7-enoyl, n-C14:1) -> Phosphatidylglycerol (ditetradec-7-enoyl, n-C14:1) + Phosphate  (cytosol)
   Genes: WP_087480394.1

33. Phosphatidylserine syntase (n-C14:1) (PSSA141)
   CDP-1,2-ditetradec-7-enoylglycerol + L-Serine -> CMP + H+ + Phosphatidylserine (ditetradec-7-enoyl, n-C14:1)  (cytosol)
   Genes: WP_087479084.1 or WP_087481496.1

34. Phosphatidylserine decarboxylase (n-C14:1) (PSD141)
   H+ + Phosphatidylserine (ditetradec-7-enoyl, n-C14:1) -> CO2 + Phosphatidylethanolamine (ditetradec-7-enoyl, n-C14:1)  (cytosol)
   Genes: WP_087481659.1

35. Phosphatidate phosphatase (n-C14:1) (PAPA141)
   H2O + 1,2-ditetradec-7-enoyl-sn-glycerol 3-phosphate -> 1,2-Diacyl-sn-glycerol (ditetradec-7-enoyl, n-C14:1) + Phosphate  (cytosol)

36. Diacylglycerol kinase (n-C14:1) (DAGK141)
   1,2-Diacyl-sn-glycerol (ditetradec-7-enoyl, n-C14:1) + ATP -> ADP + H+ + 1,2-ditetradec-7-enoyl-sn-glycerol 3-phosphate  (cytosol)
   Genes: WP_087481702.1 or WP_087482042.1

37. Acylphosphatase (C14:1) (APH141)
   H2O + Tetradecanoyl-phosphate (n-C14:1) -> 2 H+ + Phosphate + Tetradecenoate (n-C14:1)  (cytosol)
   Genes: WP_087479330.1

38. 2-acyl-glycerophospho-ethanolamine acyltransferase (n-C14:1) (2AGPEAT141)
   2-Acyl-sn-glycero-3-phosphoethanolamine (n-C14:1) + ATP + Tetradecenoate (n-C14:1) -> AMP + Phosphatidylethanolamine (ditetradec-7-enoyl, n-C14:1) + Diphosphate  (cytosol)
   Genes: WP_087480718.1 or WP_087480882.1

39. 2-acyl-glycerophospho-glycerol acyltransferase (n-C14:1) (2AGPGAT141)
   2-Acyl-sn-glycero-3-phosphoglycerol (n-C14:1) + ATP + Tetradecenoate (n-C14:1) -> AMP + Phosphatidylglycerol (ditetradec-7-enoyl, n-C14:1) + Diphosphate  (cytosol)
   Genes: WP_087480718.1 or WP_087480882.1

40. Acyl-(acyl carrier protein):phosphate acyltransferase (C16:0) (ACPPAT160)
   H+ + Palmitoyl-ACP (n-C16:0ACP) + Phosphate -> Acyl carrier protein + Hexadecanoyl-phosphate (n-C16:0)  (cytosol)
   Genes: WP_014204679.1 and WP_087480671.1

41. Acyl-phosphate:glycerol-3-phosphate acyltransferase (C16:0) (APG3PAT160)
   Glycerol 3-phosphate + Hexadecanoyl-phosphate (n-C16:0) -> 1-hexadecanoyl-sn-glycerol 3-phosphate + H+ + Phosphate  (cytosol)
   Genes: WP_087480223.1

42. 1-hexadecanoyl-sn-glycerol 3-phosphate O-acyltransferase (n-C16:0) (AGPAT160), EC 2.3.1.51
   1-hexadecanoyl-sn-glycerol 3-phosphate + Palmitoyl-ACP (n-C16:0ACP) -> Acyl carrier protein + 1,2-dihexadecanoyl-sn-glycerol 3-phosphate  (cytosol)
   Genes: WP_087480201.1 or WP_087482380.1

43. CDP-diacylglycerol synthetase (n-C16:0) (DASYN160), EC 2.7.7.41
   CTP + H+ + 1,2-dihexadecanoyl-sn-glycerol 3-phosphate -> CDP-1,2-dihexadecanoylglycerol + Diphosphate  (cytosol)
   Genes: WP_087480402.1

44. CDPPT160
   CDP-1,2-dihexadecanoylglycerol + Myo-Inositol -> CMP + H+ + Phosphatidyl 1D myo inositol  (cytosol)

45. Phosphatidylglycerol synthase (n-C16:0) (PGSA160), EC 2.7.8.5
   CDP-1,2-dihexadecanoylglycerol + Glycerol 3-phosphate -> CMP + H+ + Phosphatidylglycerophosphate (dihexadecanoyl, n-C16:0)  (cytosol)
   Genes: WP_087479419.1

46. Phosphatidylglycerol phosphate phosphatase (n-C16:0) (PGPP160), EC 3.1.3.27
   H2O + Phosphatidylglycerophosphate (dihexadecanoyl, n-C16:0) -> Phosphatidylglycerol (dihexadecanoyl, n-C16:0) + Phosphate  (cytosol)
   Genes: WP_087480394.1

47. Phosphatidylserine syntase (n-C16:0) (PSSA160), EC 2.7.8.8
   CDP-1,2-dihexadecanoylglycerol + L-Serine -> CMP + H+ + Phosphatidylserine (dihexadecanoyl, n-C16:0)  (cytosol)
   Genes: WP_087479084.1 or WP_087481496.1

48. Phosphatidylserine decarboxylase (n-C16:0) (PSD160), EC 4.1.1.65
   H+ + Phosphatidylserine (dihexadecanoyl, n-C16:0) -> CO2 + Phosphatidylethanolamine (dihexadecanoyl, n-C16:0)  (cytosol)
   Genes: WP_087479082.1 or WP_087481659.1

49. Acylphosphatase (C16:0) (APH160)
   H2O + Hexadecanoyl-phosphate (n-C16:0) -> 2 H+ + Hexadecanoate (n-C16:0) + Phosphate  (cytosol)
   Genes: WP_087479330.1

50. 2-acyl-glycerophospho-ethanolamine acyltransferase (n-C16:0) (2AGPEAT160), EC 2.3.1.40
   2-Acyl-sn-glycero-3-phosphoethanolamine (n-C16:0) + ATP + Hexadecanoate (n-C16:0) -> AMP + Phosphatidylethanolamine (dihexadecanoyl, n-C16:0) + Diphosphate  (cytosol)
   Genes: WP_087480718.1 or WP_087480882.1

51. 2-acyl-glycerophospho-glycerol acyltransferase (n-C16:0) (2AGPGAT160)
   2-Acyl-sn-glycero-3-phosphoglycerol (n-C16:0) + ATP + Hexadecanoate (n-C16:0) -> AMP + Phosphatidylglycerol (dihexadecanoyl, n-C16:0) + Diphosphate  (cytosol)
   Genes: WP_087480718.1 or WP_087480882.1

52. Acyl-(acyl carrier protein):phosphate acyltransferase (C16:1) (ACPPAT161)
   H+ + Cis-hexadec-9-enoyl-[acyl-carrier protein] (n-C16:1) + Phosphate -> Acyl carrier protein + Hexadecanoyl-phosphate (n-C16:1)  (cytosol)
   Genes: WP_014204679.1 and WP_087480671.1

53. Acyl-phosphate:glycerol-3-phosphate acyltransferase (C16:1) (APG3PAT161)
   Glycerol 3-phosphate + Hexadecanoyl-phosphate (n-C16:1) -> 1-hexadec-9-enoyl-sn-glycerol 3-phosphate + H+ + Phosphate  (cytosol)
   Genes: WP_087480223.1

54. 1-hexadec-7-enoyl-sn-glycerol 3-phosphate O-acyltransferase (n-C16:1) (AGPAT161), EC 2.3.1.51
   1-hexadec-9-enoyl-sn-glycerol 3-phosphate + Cis-hexadec-9-enoyl-[acyl-carrier protein] (n-C16:1) -> Acyl carrier protein + 1,2-dihexadec-9-enoyl-sn-glycerol 3-phosphate  (cytosol)
   Genes: WP_087482380.1

55. CDP-diacylglycerol synthetase (n-C16:1) (DASYN161), EC 2.7.7.41
   CTP + H+ + 1,2-dihexadec-9-enoyl-sn-glycerol 3-phosphate -> CDP-1,2-dihexadec-9-enoylglycerol + Diphosphate  (cytosol)
   Genes: WP_087480402.1

56. Phosphatidylglycerol synthase (n-C16:1) (PGSA161), EC 2.7.8.5
   CDP-1,2-dihexadec-9-enoylglycerol + Glycerol 3-phosphate -> CMP + H+ + Phosphatidylglycerophosphate (dihexadec-9-enoyl, n-C16:1)  (cytosol)
   Genes: WP_087479419.1

57. Phosphatidylglycerol phosphate phosphatase (n-C16:1) (PGPP161), EC 3.1.3.27
   H2O + Phosphatidylglycerophosphate (dihexadec-9-enoyl, n-C16:1) -> Phosphatidylglycerol (dihexadec-9-enoyl, n-C16:1) + Phosphate  (cytosol)
   Genes: WP_087480394.1

58. Phosphatidylserine syntase (n-C16:1) (PSSA161), EC 2.7.8.8
   CDP-1,2-dihexadec-9-enoylglycerol + L-Serine -> CMP + H+ + Phosphatidylserine (dihexadec-9-enoyl, n-C16:1)  (cytosol)
   Genes: WP_087479084.1 or WP_087481496.1

59. Phosphatidylserine decarboxylase (n-C16:1) (PSD161), EC 4.1.1.65
   H+ + Phosphatidylserine (dihexadec-9-enoyl, n-C16:1) -> CO2 + Phosphatidylethanolamine (dihexadec-9enoyl, n-C16:1)  (cytosol)
   Genes: WP_087479082.1 or WP_087481659.1

60. Acylphosphatase (C16:1) (APH161)
   H2O + Hexadecanoyl-phosphate (n-C16:1) -> 2 H+ + Hexadecenoate (n-C16:1) + Phosphate  (cytosol)
   Genes: WP_087479330.1

61. 2-acyl-glycerophospho-ethanolamine acyltransferase (n-C16:1) (2AGPEAT161)
   2-Acyl-sn-glycero-3-phosphoethanolamine (n-C16:1) + ATP + Hexadecenoate (n-C16:1) -> AMP + Phosphatidylethanolamine (dihexadec-9enoyl, n-C16:1) + Diphosphate  (cytosol)
   Genes: WP_087480718.1 or WP_087480882.1

62. 2-acyl-glycerophospho-glycerol acyltransferase (n-C16:1) (2AGPGAT161)
   2-Acyl-sn-glycero-3-phosphoglycerol (n-C16:1) + ATP + Hexadecenoate (n-C16:1) -> AMP + Phosphatidylglycerol (dihexadec-9-enoyl, n-C16:1) + Diphosphate  (cytosol)
   Genes: WP_087480718.1 or WP_087480882.1

63. Acyl-(acyl carrier protein):phosphate acyltransferase (C18:0) (ACPPAT180)
   H+ + Octadecanoyl-ACP (n-C18:0ACP) + Phosphate -> Acyl carrier protein + Octadecanoyl-phosphate (n-C18:0)  (cytosol)
   Genes: WP_014204679.1 and WP_087480671.1

64. Acyl-phosphate:glycerol-3-phosphate acyltransferase (C18:0) (APG3PAT180)
   Glycerol 3-phosphate + Octadecanoyl-phosphate (n-C18:0) -> 1-octadecanoyl-sn-glycerol 3-phosphate + H+ + Phosphate  (cytosol)
   Genes: WP_087480223.1

65. 1-octadecanoyl-sn-glycerol 3-phosphate O-acyltransferase (n-C18:0) (AGPAT180), EC 2.3.1.51
   1-octadecanoyl-sn-glycerol 3-phosphate + Octadecanoyl-ACP (n-C18:0ACP) -> Acyl carrier protein + 1,2-dioctadecanoyl-sn-glycerol 3-phosphate  (cytosol)
   Genes: WP_087482380.1

66. CDP-diacylglycerol synthetase (n-C18:0) (DASYN180), EC 2.7.7.41
   CTP + H+ + 1,2-dioctadecanoyl-sn-glycerol 3-phosphate -> CDP-1,2-dioctadecanoylglycerol + Diphosphate  (cytosol)
   Genes: WP_087480402.1

67. Phosphatidylglycerol synthase (n-C18:0) (PGSA180), EC 2.7.8.5
   CDP-1,2-dioctadecanoylglycerol + Glycerol 3-phosphate -> CMP + H+ + Phosphatidylglycerophosphate (dioctadecanoyl, n-C18:0)  (cytosol)
   Genes: WP_087479419.1

68. Phosphatidylglycerol phosphate phosphatase (n-C18:0) (PGPP180), EC 3.1.3.27
   H2O + Phosphatidylglycerophosphate (dioctadecanoyl, n-C18:0) -> Phosphatidylglycerol (dioctadecanoyl, n-C18:0) + Phosphate  (cytosol)
   Genes: WP_087480394.1

69. Phosphatidylserine syntase (n-C18:0) (PSSA180), EC 2.7.8.8
   CDP-1,2-dioctadecanoylglycerol + L-Serine -> CMP + H+ + Phosphatidylserine (dioctadecanoyl, n-C18:0)  (cytosol)
   Genes: WP_087479084.1 or WP_087481496.1

70. Phosphatidylserine decarboxylase (n-C18:0) (PSD180), EC 4.1.1.65
   H+ + Phosphatidylserine (dioctadecanoyl, n-C18:0) -> CO2 + Phosphatidylethanolamine (dioctadecanoyl, n-C18:0)  (cytosol)
   Genes: WP_087479082.1 or WP_087481659.1

71. Phosphatidate phosphatase (n-C18:0) (PAPA180)
   H2O + 1,2-dioctadecanoyl-sn-glycerol 3-phosphate -> 1,2-Diacyl-sn-glycerol (dioctadecanoyl, n-C18:0) + Phosphate  (cytosol)

72. Diacylglycerol kinase (n-C18:0) (DAGK180)
   1,2-Diacyl-sn-glycerol (dioctadecanoyl, n-C18:0) + ATP -> ADP + H+ + 1,2-dioctadecanoyl-sn-glycerol 3-phosphate  (cytosol)
   Genes: WP_087481702.1 or WP_087482042.1

73. Acylphosphatase (C18:0) (APH180)
   H2O + Octadecanoyl-phosphate (n-C18:0) -> 2 H+ + Octadecanoate (n-C18:0) + Phosphate  (cytosol)
   Genes: WP_087479330.1

74. 2-acyl-glycerophospho-ethanolamine acyltransferase (n-C18:0) (2AGPEAT180), EC 2.3.1.40
   2-Acyl-sn-glycero-3-phosphoethanolamine (n-C18:0) + ATP + Octadecanoate (n-C18:0) -> AMP + Phosphatidylethanolamine (dioctadecanoyl, n-C18:0) + Diphosphate  (cytosol)
   Genes: WP_087480718.1 or WP_087480882.1

75. 2-acyl-glycerophospho-glycerol acyltransferase (n-C18:0) (2AGPGAT180)
   2-Acyl-sn-glycero-3-phosphoglycerol (n-C18:0) + ATP + Octadecanoate (n-C18:0) -> AMP + Phosphatidylglycerol (dioctadecanoyl, n-C18:0) + Diphosphate  (cytosol)
   Genes: WP_087480718.1 or WP_087480882.1

76. Acyl-(acyl carrier protein):phosphate acyltransferase (C18:1) (ACPPAT181)
   H+ + Cis-octadec-11-enoyl-[acyl-carrier protein] (n-C18:1) + Phosphate -> Acyl carrier protein + Octadecanoyl-phosphate (n-C18:1)  (cytosol)
   Genes: WP_014204679.1 and WP_087480671.1

77. Acyl-phosphate:glycerol-3-phosphate acyltransferase (C18:1) (APG3PAT181)
   Glycerol 3-phosphate + Octadecanoyl-phosphate (n-C18:1) -> 1-octadec-11-enoyl-sn-glycerol 3-phosphate + H+ + Phosphate  (cytosol)
   Genes: WP_087480223.1

78. 1-octadec-7-enoyl-sn-glycerol 3-phosphate O-acyltransferase (n-C18:1) (AGPAT181), EC 2.3.1.51
   1-octadec-11-enoyl-sn-glycerol 3-phosphate + Cis-octadec-11-enoyl-[acyl-carrier protein] (n-C18:1) -> Acyl carrier protein + 1,2-dioctadec-11-enoyl-sn-glycerol 3-phosphate  (cytosol)
   Genes: WP_087482380.1

79. CDP-diacylglycerol synthetase (n-C18:1) (DASYN181), EC 2.7.7.41
   CTP + H+ + 1,2-dioctadec-11-enoyl-sn-glycerol 3-phosphate -> CDP-1,2-dioctadec-11-enoylglycerol + Diphosphate  (cytosol)
   Genes: WP_087480402.1

80. Phosphatidylglycerol synthase (n-C18:1) (PGSA181), EC 2.7.8.5
   CDP-1,2-dioctadec-11-enoylglycerol + Glycerol 3-phosphate -> CMP + H+ + Phosphatidylglycerophosphate (dioctadec-11-enoyl, n-C18:1)  (cytosol)
   Genes: WP_087479419.1

81. Phosphatidylglycerol phosphate phosphatase (n-C18:1) (PGPP181), EC 3.1.3.27
   H2O + Phosphatidylglycerophosphate (dioctadec-11-enoyl, n-C18:1) -> Phosphatidylglycerol (dioctadec-11-enoyl, n-C18:1) + Phosphate  (cytosol)
   Genes: WP_087480394.1

82. Phosphatidylserine syntase (n-C18:1) (PSSA181), EC 2.7.8.8
   CDP-1,2-dioctadec-11-enoylglycerol + L-Serine -> CMP + H+ + Phosphatidylserine (dioctadec-11-enoyl, n-C18:1)  (cytosol)
   Genes: WP_087479084.1 or WP_087481496.1

83. Phosphatidylserine decarboxylase (n-C18:1) (PSD181), EC 4.1.1.65
   H+ + Phosphatidylserine (dioctadec-11-enoyl, n-C18:1) -> CO2 + Phosphatidylethanolamine (dioctadec-11-enoyl, n-C18:1)  (cytosol)
   Genes: WP_087479082.1 or WP_087481659.1

84. Acylphosphatase (C18:1) (APH181)
   H2O + Octadecanoyl-phosphate (n-C18:1) -> 2 H+ + Octadecenoate (n-C18:1) + Phosphate  (cytosol)
   Genes: WP_087479330.1

85. 2-acyl-glycerophospho-ethanolamine acyltransferase (n-C18:1) (2AGPEAT181)
   2-Acyl-sn-glycero-3-phosphoethanolamine (n-C18:1) + ATP + Octadecenoate (n-C18:1) -> AMP + Phosphatidylethanolamine (dioctadec-11-enoyl, n-C18:1) + Diphosphate  (cytosol)
   Genes: WP_087480718.1 or WP_087480882.1

86. 2-acyl-glycerophospho-glycerol acyltransferase (n-C18:1) (2AGPGAT181)
   2-Acyl-sn-glycero-3-phosphoglycerol (n-C18:1) + ATP + Octadecenoate (n-C18:1) -> AMP + Phosphatidylglycerol (dioctadec-11-enoyl, n-C18:1) + Diphosphate  (cytosol)
   Genes: WP_087480718.1 or WP_087480882.1